L-threonine biosynthesis in Seonamhaeicola maritimus

Class: Amino-acid biosynthesis. Proteins placed by automatic annotation (unreviewed entries).

Sub-pathway: L-threonine from L-aspartate
Step 1 of 5: aspartate kinase (EC 2.7.2.4). Genes: FUA22_09965 (A0A5C7GHL0), FUA22_12475 (A0A5C7GII0)
  L-aspartate + ATP = 4-phospho-L-aspartate + ADP [RHEA:23776]
Step 1 of 5: aspartate kinase (EC 2.7.2.4); homoserine dehydrogenase (EC 1.1.1.3). Genes: thrA (FUA22_13805, A0A5C7GFM0), thrA (FUA22_01185, A0A5C7GJI2)
  L-aspartate + ATP = 4-phospho-L-aspartate + ADP [RHEA:23776]
  L-homoserine + NAD(+) = L-aspartate 4-semialdehyde + NADH + H(+) [RHEA:15757]
  L-homoserine + NADP(+) = L-aspartate 4-semialdehyde + NADPH + H(+) [RHEA:15761]
Step 2 of 5: aspartate-semialdehyde dehydrogenase (EC 1.2.1.11). Genes: asd (FUA22_11915, A0A5C7GIR7)
  L-aspartate 4-semialdehyde + phosphate + NADP(+) = 4-phospho-L-aspartate + NADPH + H(+) [RHEA:24284]
Step 4 of 5: homoserine kinase (EC 2.7.1.39). Genes: thrB (FUA22_13800, A0A5C7GFV1)
  L-homoserine + ATP = O-phospho-L-homoserine + ADP + H(+) [RHEA:13985]
Step 5 of 5: threonine synthase (EC 4.2.3.1). Genes: thrC (FUA22_13795, A0A5C7GGT7)
  O-phospho-L-homoserine + H2O = L-threonine + phosphate [RHEA:10840]
